Poly-(R)-3-hydroxybutanoate biosynthesis in Candidatus Accumulibacter phosphatis

Class: Biopolymer metabolism. Proteins placed by automatic annotation (unreviewed entries).

Other members. Genes: ACCUM_0739 (A0A5S4ETJ4), ACCUM_0740 (A0A5S4ETM2)
